18 > 4 > 1 > 8 > 1
Solanum tuberosum, MapMan bin assignment (Mercator4 v7, UniTato)

Identifier: 18.4.1.8.1
Parent bin: 18 > 4 > 1 > 8

Genes assigned to this bin (11):
Soltu.DM.01G041460, Soltu.DM.10G016540, Soltu.DM.01G041520, Soltu.DM.09G012910, Soltu.DM.01G041510, Soltu.DM.10G016480, Soltu.DM.01G041480, Soltu.DM.10G021930, Soltu.DM.10G018490, Soltu.DM.09G014180, Soltu.DM.10G018500
